Organism: Arabidopsis thaliana
Source: MapMan bin assignment (MapMan store resource 532)

Doa10 E3 ligase complex (5):
AT4G32670 CER9 UBC32 UBC33 UBC34

MapMan bin: Protein homeostasis > ubiquitin-proteasome system > N-degron pathways > Ac/N-degron pathway
Identifier: 19.2.1.1
Parent bin: Protein homeostasis > ubiquitin-proteasome system > N-degron pathways
Child terms with annotated genes: Protein homeostasis > ubiquitin-proteasome system > N-degron pathways > Ac/N-degron pathway > Doa10 E3 ubiquitin ligase complex (5)
